Organism: Methylobacterium radiodurans. Proteins placed by automatic annotation (unreviewed entries).

Sub-pathway: 5-phospho-alpha-D-ribose 1-diphosphate from D-ribose 5-phosphate (route I)
Step 1 of 1: ribose-phosphate diphosphokinase (EC 2.7.6.1). Genes: prs (DK427_17060, A0A2U8VTW3)
  D-ribose 5-phosphate + ATP = 5-phospho-alpha-D-ribose 1-diphosphate + AMP + H(+) [RHEA:15609]

Not placed at a step:
Member: phosphopentomutase (EC 5.4.2.7). Genes: deoB (DK427_25525, A0A2U8VYZ6)
  2-deoxy-alpha-D-ribose 1-phosphate = 2-deoxy-D-ribose 5-phosphate [RHEA:27658]
  alpha-D-ribose 1-phosphate = D-ribose 5-phosphate [RHEA:18793]

Pathway: 5-phospho-alpha-D-ribose 1-diphosphate biosynthesis (metabolic intermediate biosynthesis) in Methylobacterium radiodurans.
